UMP biosynthesis I

Organism: Zea mays CML322
Source: MaizeGDB_E2P2_CML322 E2P2 pathway table (computationally predicted pathway/genome database)

Reaction steps:
1. 2 ATP + L-glutamine + hydrogen carbonate + H2O => L-glutamate + carbamoyl phosphate + 2 ADP + phosphate + 2 H+ (EC 6.3.5.5; CARBPSYN-RXN)
   enzyme: carbamoyl-phosphate synthase (glutamine-hydrolyzing), encoded by Zm00025ab166020, Zm00025ab195870, Zm00025ab262720, Zm00025ab370630
2. L-aspartate + carbamoyl phosphate => H+ + N-carbamoyl-L-aspartate + phosphate (EC 2.1.3.2; ASPCARBTRANS-RXN)
   enzyme: aspartate carbamoyltransferase, encoded by Zm00025ab184320, Zm00025ab429120
3. H+ + N-carbamoyl-L-aspartate => (S)-dihydroorotate + H2O (EC 3.5.2.3; DIHYDROOROT-RXN)
   enzyme: dihydroorotase, encoded by Zm00025ab158690
4. an electron-transfer quinone + (S)-dihydroorotate [in] => an electron-transfer quinol + orotate [in] (EC 1.3.5.2; DIHYDROOROTATE-DEHYDROGENASE-RXN; location: inner membrane (sensu Gram-negative Bacteria))
   enzyme: dihydroorotate dehydrogenase (quinone), encoded by Zm00025ab451040
5. 5-phospho-α-D-ribose 1-diphosphate + orotate => orotidine 5'-phosphate + diphosphate (EC 2.4.2.10; OROPRIBTRANS-RXN)
   enzyme: orotate phosphoribosyltransferase, encoded by Zm00025ab146060, Zm00025ab146070, Zm00025ab376740
6. orotidine 5'-phosphate + H+ => UMP + CO2 (EC 4.1.1.23; OROTPDECARB-RXN)
   enzyme: orotidine-5'-phosphate decarboxylase, encoded by Zm00025ab146060, Zm00025ab146070, Zm00025ab376740

Genes (11): Zm00025ab166020, Zm00025ab195870, Zm00025ab262720, Zm00025ab370630, Zm00025ab184320, Zm00025ab429120, Zm00025ab158690, Zm00025ab451040, Zm00025ab146060, Zm00025ab146070, Zm00025ab376740

Identifier: PWY-5686
Synonyms: uridine-5'-phosphate biosynthesis I; de novo biosynthesis of uridine-5'-phosphate I; de novo biosynthesis of uridine-5'-monophosphate I
Pathway class: UMP Biosynthesis
Linked pathways: UMP -> UTP and CTP de novo biosynthesis; L-aspartate -> L-aspartate biosynthesis; L-glutamine -> L-glutamine biosynthesis I
Evidence in the reference record: experimental

Summary (from the reference record of this pathway):
General background: Besides purines (see superpathway of purine nucleotides de novo biosynthesis I) pyrimidines represent the other class of nucleotides found in all living organisms. Pyrimidines belong to the most important cellular components involved in growth, development and reproduction of plants as well as a large number of essential metabolic progressions such as interconversions from sugar to polysaccharides to glycoproteins and phospholipids [PMID 12369616] [PMID 14977572] [PMID 16024685] [PMID 16669783]. The de novo biosynthesis of pyrimidine nucleotide (this pathway) appears to be one of the most ancient biochemical pathways as it is evolutionary conserved in all species. Although the enzymatic steps in this pathway are conserved throughout all living beings some differences in the enzymes are perceptible between plants and other organisms. While in plants the first three steps are catalyzed by three different proteins such as in bacteria mammals proceed via one multifunctional protein, i.e. CAD (Carbamoylphosphate/synthase-Aspartate/transcarbamoylase-Dihydroorotase) [PMID 8619816]. But then, the last two steps of the pathway are carried out by a bi-functional enzyme in plants and mammals (UMP synthetase) [PMID 2876681] [PMID 9490773] whereas bacteria express two separate proteins for that purpose. Insofar, the plant pathway in terms of enzymes resembles a chimera between prokaryotes and other eukaryotic organisms. All the enzymatic steps but one takes place in the chloroplast [PMID 16664505]. The one exception is the reaction catalyzed by dihydroorotate dehydrogenase, forming orotate (OA) from dihydroorotate (DHO) that has been found to occur in the mitochondria. Therefore the de novo pyrimidine biosynthesis pathway is distributed between two different subcellular locations implying the involvement of transporters. These transporters have to organize the transport of DHO into and OR out of the mitochondria to provide the UMP synthase with the substrate for the final reaction that forms UMP. So far, none of those transporters have been identified yet but recent research concerning a large family of nucleoside transporters in Arabidopsis thaliana indicate that some of them may be functional complementary to transporters involved in yeast pyrimidine metabolism such as the yeast uracil permease [PMID 12810710]. About the pathway: The de novo pyrimidine nucleotide biosynthetic pathway comprises of six enzymatic steps converting carbamoyl phosphate (CP), aspartate and 5-phosphoribosyl-1-pyrophosphate (PRPP) to the first pyrimidin, i.e. uridine-5'-monophosphate (UMP). The first enzyme, carbamoylphosphate synthase (CPSase) forms carbamoyl-phosphate which is not only an intermediate of pyrimidine synthesis but also a precursor for arginine biosynthesis I (via L-ornithine). The CPAse in plants consists of two subunits which are encoded by different genes. The small subunit (CarA - At3g27740) of CPAse exhibits glutamine amidotransferase activity (EC 6.3.5.5) whereas the large subunit (CarB - At1g29900) catalyzes the CPAse reaction (see ammonium + CO2 + 2 ATP + H2O → carbamoyl-phosphate + 2 ADP + phosphate + 3 H+) and is discussed as having regulatory properties. However, the enzyme has not yet been isolated and functionally characterized in Arabidosis. The next step catalyzed by aspartate transcarbamoylase (ATCase) condensates CP with aspartate and forms carbamoylaspartate (CA) [PMID 8041358] which is cyclizised in the following reaction top form the pyrimidine ring in dihydroorotate. The cDNA of Arabidopsis thaliana encoding for the corresponding enzyme, i.e. dihydroorotase has been isolated but remains to be characterized. The dihydroorotic dehydrogenase, the enzyme oxidizing dihydroorotate to yield orotate has been identified in Arabidopsis by functional complementation of auxotrophic yeast mutants [PMID 1303803] and its purified form shown to be structurally and biochemically different from the corresponding animal enzyme [PMID 12372626]. The final two steps, the condensation of orotate with PRPP forming orotidine 5'-monophosphate (OMP) followed by the decarboylation or OMP to finally form UMP is carried out by the bi-functional UMP synthase. The gene encoding this enzyme merges orotate phosphoribosyltransferase activity (5'-domain) and orotidylate decarboxylase acitivity (3'-domain) which has been shown by functional complementation in yeast mutants deficient in either one of those activities [PMID 8041358]. This step is considered as the rate-limiting step of the overall de novo biosynthesis of pyrimidine nucleotides [PMID 9490773].
